Selenocysteinyl-tRNA(Sec) biosynthesis in Roseospira navarrensis

Class: Aminoacyl-tRNA biosynthesis. Proteins placed by automatic annotation (unreviewed entries).

Sub-pathway: L-seryl-tRNA(Sec) from L-serine and tRNA(Sec)
Step 1 of 1: serine--tRNA ligase (EC 6.1.1.11). Genes: serS (GHC57_03475, A0A7X2D2D5)
  tRNA(Sec) + L-serine + ATP = L-seryl-tRNA(Sec) + AMP + diphosphate + H(+) [RHEA:42580]
  tRNA(Ser) + L-serine + ATP = L-seryl-tRNA(Ser) + AMP + diphosphate + H(+) [RHEA:12292]
